Enterobacterial common antigen biosynthesis in Samsonia erythrinae

Class: Bacterial outer membrane biogenesis. Proteins placed by automatic annotation (unreviewed entries).

Member: dTDP-4-amino-4,6-dideoxygalactose transaminase (EC 2.6.1.59). Genes: wecE (EDC54_10735, A0A4R3VHL6)
  dTDP-4-amino-4,6-dideoxy-alpha-D-galactose + 2-oxoglutarate = dTDP-4-dehydro-6-deoxy-alpha-D-glucose + L-glutamate [RHEA:10368]
Member: UDP-N-acetylglucosamine 2-epimerase (non-hydrolyzing) (EC 5.1.3.14). Genes: wecB (EDC54_10731, A0A4R3VLA3)
  UDP-N-acetyl-alpha-D-glucosamine = UDP-N-acetyl-alpha-D-mannosamine [RHEA:17213]
Member: UDP-N-acetyl-D-mannosamine dehydrogenase (EC 1.1.1.336). Genes: wecC (EDC54_10732, A0A4R3VMA1)
  UDP-N-acetyl-alpha-D-mannosamine + 2 NAD(+) + H2O = UDP-N-acetyl-alpha-D-mannosaminouronate + 2 NADH + 3 H(+) [RHEA:25780]
Member: UDP-N-acetylglucosamine--undecaprenyl-phosphate N-acetylglucosaminephosphotransferase (EC 2.7.8.33). Genes: wecA (EDC54_10729, A0A4R3VKL8), wecA (EDC54_101470, A0A4R3VUE1)
  di-trans,octa-cis-undecaprenyl phosphate + UDP-N-acetyl-alpha-D-glucosamine = N-acetyl-alpha-D-glucosaminyl-di-trans,octa-cis-undecaprenyl diphosphate + UMP [RHEA:28090]
Member: lipopolysaccharide N-acetylmannosaminouronosyltransferase (EC 2.4.1.180). Genes: wecG (EDC54_10739, A0A4R3VKM7)
  UDP-N-acetyl-alpha-D-mannosaminouronate + N-acetyl-alpha-D-glucosaminyl-di-trans,octa-cis-undecaprenyl diphosphate = beta-D-ManNAcA-(1->4)-alpha-D-GlcNAc-di-trans,octa-cis-undecaprenyl diphosphate + UDP + H(+) [RHEA:28366]
Member: TDP-N-acetylfucosamine:lipid II N-acetylfucosaminyltransferase (EC 2.4.1.325). Genes: wecF (EDC54_10737, A0A4R3VME2)
  beta-D-ManNAcA-(1->4)-alpha-D-GlcNAc-di-trans,octa-cis-undecaprenyl diphosphate + dTDP-4-acetamido-4,6-dideoxy-alpha-D-galactose = alpha-D-FucNAc4-(1->4)-beta-D-ManNAcA-(1->4)-D-GlcNAc-undecaprenyl diphosphate + dTDP + H(+) [RHEA:28759]
Member: dTDP-4-amino-4,6-dideoxy-D-galactose acyltransferase (EC 2.3.1.210). Genes: wecD (EDC54_10734, A0A4R3VHM8)
  dTDP-4-amino-4,6-dideoxy-alpha-D-galactose + acetyl-CoA = dTDP-4-acetamido-4,6-dideoxy-alpha-D-galactose + CoA + H(+) [RHEA:34443]
Other members. Genes: wzxE (EDC54_10736, A0A4R3VM39), wzzE (EDC54_10730, A0A4R3VM75), wecH (EDC54_10954, A0A4R3VNP5), wzyE (EDC54_10738, A0A4V2VT65)
